Glycolysis in Microbacterium ginsengisoli

Class: Carbohydrate degradation. Proteins placed by automatic annotation (unreviewed entries).

Sub-pathway: D-glyceraldehyde 3-phosphate and glycerone phosphate from D-glucose
Step 2 of 4: glucose-6-phosphate isomerase (EC 5.3.1.9). Genes: pgi (RR49_00122, A0A0F0LYP3)
  alpha-D-glucose 6-phosphate = beta-D-fructose 6-phosphate [RHEA:11816]
Step 3 of 4: 6-phosphofructokinase (EC 2.7.1.11). Genes: pfp (RR49_00336, A0A0F0M0J3)
  beta-D-fructose 6-phosphate + ATP = beta-D-fructose 1,6-bisphosphate + ADP + H(+) [RHEA:16109]
Step 4 of 4: fructose-bisphosphate aldolase (EC 4.1.2.13). Genes: fba_1 (RR49_02823, A0A0F0LU15)
  beta-D-fructose 1,6-bisphosphate = D-glyceraldehyde 3-phosphate + dihydroxyacetone phosphate [RHEA:14729]

Sub-pathway: D-glyceraldehyde 3-phosphate from glycerone phosphate
Step 1 of 1: triose-phosphate isomerase (EC 5.3.1.1). Genes: tpiA_2 (RR49_00569, A0A0F0LYP9), tpiA_1 (RR49_00128, A0A0F0M3Q0)
  D-glyceraldehyde 3-phosphate = dihydroxyacetone phosphate [RHEA:18585]

Sub-pathway: pyruvate from D-glyceraldehyde 3-phosphate
Step 2 of 5: phosphoglycerate kinase (EC 2.7.2.3). Genes: pgk (RR49_00568, A0A0F0LXF8)
  (2R)-3-phosphoglycerate + ATP = (2R)-3-phospho-glyceroyl phosphate + ADP [RHEA:14801]
Step 3 of 5: phosphoglycerate mutase (2,3-diphosphoglycerate-dependent) (EC 5.4.2.11); phosphoglycerate mutase (2,3-diphosphoglycerate-independent) (EC 5.4.2.12). Genes: gpmA (RR49_00785, A0A0F0LZ81)
  (2R)-2-phosphoglycerate = (2R)-3-phosphoglycerate [RHEA:15901]
Step 4 of 5: phosphopyruvate hydratase (EC 4.2.1.11). Genes: eno_2 (RR49_02793, A0A0F0LPE2)
  (2R)-2-phosphoglycerate = phosphoenolpyruvate + H2O [RHEA:10164]
Step 5 of 5: pyruvate kinase (EC 2.7.1.40). Genes: pyk (RR49_02210, A0A0F0LRC8)
  pyruvate + ATP = phosphoenolpyruvate + ADP + H(+) [RHEA:18157]
